Organism: Helianthus annuus
Source: MapMan bin assignment (PLAZA 5.0)

Genes assigned to this bin (1):
- HanXRQChr07g0201181

MapMan bin: Amino acid metabolism > biosynthesis > glutamate family > histidine > histidinol dehydrogenase
Identifier: 4.1.1.2.9
Parent bin: Amino acid metabolism > biosynthesis > glutamate family > histidine
